Organism: Solanum lycopersicum
Source: MapMan bin assignment (PLAZA 5.0)

Glutamate family (36):
- ASS (argininosuccinate synthase)
- GAD2 (glutamate decarboxylase isoform2)
- GAD3 (glutamate decarboxylase isoform3)
- LOC100301981 (N-acetyl-glutamate synthase)
- LOC101243855 (histidinol dehydrogenase)
- LOC101244293 (delta-1-pyrroline-5-carboxylate synthase-like)
- LOC101244621 (histidine biosynthesis bifunctional protein hisIE, chloroplastic)
- LOC101245890 (ATP phosphoribosyltransferase 2, chloroplastic)
- LOC101246383 (mitochondrial arginine transporter BAC1-like)
- LOC101246902 (ornithine transcarbamylase, chloroplastic)
- LOC101247538 (ribose-phosphate pyrophosphokinase 4-like)
- LOC101250407 (1-(5-phosphoribosyl)-5-[(5-phosphoribosylamino)methylideneamino] imidazole-4-carboxamide isomerase, chloroplastic)
- LOC101251185 (glutamate decarboxylase-like)
- LOC101252029 (probable N-acetyl-gamma-glutamyl-phosphate reductase, chloroplastic)
- LOC101252123 (ribose-phosphate pyrophosphokinase 4)
- LOC101253226 (imidazoleglycerol-phosphate dehydratase 1, chloroplastic)
- LOC101254644 (bifunctional phosphatase IMPL2, chloroplastic)
- LOC101258052 (carbamoyl phosphate synthase small chain, chloroplastic)
- LOC101259235 (glutamate decarboxylase 4)
- LOC101259343 (carbamoyl phosphate synthase arginine-specific large chain, chloroplastic)
- LOC101260925 (histidinol-phosphate aminotransferase, chloroplastic)
- LOC101261090 (pyrroline-5-carboxylate reductase)
- LOC101264475 (probable amino-acid acetyltransferase NAGS1, chloroplastic)
- LOC101265059 (arginine biosynthesis bifunctional protein ArgJ, chloroplastic)
- LOC101267549 (acetylornithine deacetylase)
- LOC101268295 (imidazole glycerol phosphate synthase hisHF, chloroplastic)
- LOC544313 (glutamate decarboxylase)
- NAGK (N-acetylglutamate kinase)
- NAOAT (N2-acetylornithine aminotransferase)
- OAT (ornithine aminotransferase, mitochondrial)
- OTC (ornithine carbamoyltransferase)
- Solyc04g039620.2
- Solyc04g076320.4
- Solyc08g043170.4
- Solyc08g076970.3
- Solyc08g076980.4

Aspartate family (56):
AS1, CGS, CHRD, CHRDi, ER69, LOC101055519, LOC101244777, LOC101245157, LOC101246455, LOC101246533, LOC101246955, LOC101247891, LOC101249215, LOC101249769, LOC101250089, LOC101250558, LOC101250617, LOC101251816, LOC101252192, LOC101252944, LOC101253321, LOC101253875, LOC101254039, LOC101254608, LOC101255136,
LOC101256428, LOC101257242, LOC101257275, LOC101257584, LOC101257877, LOC101258399, LOC101258465, LOC101259236, LOC101260521, LOC101261134, LOC101261313, LOC101261903, LOC101263926, LOC101264707, LOC101265082, LOC101265352, LOC101265804, LOC101266369, LOC101266846, LOC101268696, Solyc01g005250.4, Solyc02g091970.4, Solyc04g008760.3, Solyc04g077240.4, Solyc06g069400.4,
Solyc07g061940.4, Solyc09g065520.4, Solyc09g082640.1, Solyc09g082650.4, Solyc11g040390.2, Solyc12g019300.2

Pyruvate family (24):
- IPMS2 (isopropylmalate synthase)
- LOC101244614 (3-isopropylmalate dehydratase large subunit, chloroplastic)
- LOC101245066 (2-isopropylmalate synthase B)
- LOC101246328 (alanine aminotransferase 2-like)
- LOC101246533 (dihydroxy-acid dehydratase, chloroplastic)
- LOC101247891 (acetolactate synthase 2, chloroplastic)
- LOC101247914 (3-isopropylmalate dehydrogenase, chloroplastic)
- LOC101250813 (3-isopropylmalate dehydratase small subunit 1)
- LOC101252944 (acetolactate synthase small subunit 2, chloroplastic)
- LOC101253875 (branched-chain-amino-acid aminotransferase 2, chloroplastic)
- LOC101254608 (branched-chain-amino-acid aminotransferase 2, chloroplastic-like)
- LOC101257242 (ketol-acid reductoisomerase, chloroplastic-like)
- LOC101260239 (alanine aminotransferase 2)
- LOC101261134 (ketol-acid reductoisomerase, chloroplastic)
- LOC101261313 (branched-chain-amino-acid aminotransferase 2, chloroplastic-like)
- LOC101264707 (dihydroxy-acid dehydratase-like)
- LOC101265804
- LOC101266391 (3-isopropylmalate dehydratase large subunit, chloroplastic)
- LOC101268696 (acetolactate synthase 1, chloroplastic-like)
- Solyc02g091970.4
- Solyc03g123610.4
- Solyc04g077240.4
- Solyc07g061940.4
- Solyc12g019300.2

Serine family (14):
LOC101244415 LOC101245503 LOC101246616 LOC101250548 LOC101253958 LOC101254553 LOC101254617 LOC101254848 LOC101256090 LOC101259725 LOC101264434 LOC101266918 LOC101266998 Solyc07g065340.1

Shikimate family (35):
- LOC101265030 (anthranilate synthase alpha subunit 1, chloroplastic)
- LOC544153 (phospho-2-dehydro-3-deoxyheptonate aldolase)
- LOC101257271 (anthranilate phosphoribosyltransferase, chloroplastic)
- Solyc01g105383.1
- LOC101247331 (arogenate dehydratase 1)
- LOC101263817 (anthranilate synthase alpha subunit 1, chloroplastic-like)
- LOC101250390 (indole-3-glycerol phosphate synthase, chloroplastic)
- LOC101260492 (probable inactive shikimate kinase like 1, chloroplastic)
- CS1 (chorismate synthase 1)
- LOC101256529 (tryptophan synthase beta chain 1)
- LOC101259361 (arogenate dehydrogenase 2, chloroplastic-like)
- LOC543548 (dehydroquinate dehydratase/shikimate:NADP oxidoreductase)
- LOC101258500 (bifunctional 3-dehydroquinate dehydratase/shikimate dehydrogenase, chloroplastic)
- LOC543977 (5-enolpyruvylshikimate-3-phosphate synthase)
- LOC101243843 (chorismate mutase 1, chloroplastic)
- Solyc11g017240.3
- LOC101249247 (anthranilate phosphoribosyltransferase, chloroplastic-like)
- LOC101259263 (arogenate dehydrogenase 2, chloroplastic)
- LOC101251350 (arogenate dehydratase/prephenate dehydratase 1, chloroplastic)
- LOC101264432 (arogenate dehydrogenase 1, chloroplastic)
- LOC101251841 (N-(5'-phosphoribosyl)anthranilate isomerase 1, chloroplastic)
- LOC101265440 (3-phosphoshikimate 1-carboxyvinyltransferase 2)
- LOC101251252 (arogenate dehydratase 2)
- LOC101244841 (anthranilate synthase beta subunit 2, chloroplastic-like)
- PAT (prephenate aminotransferase)
- LOC544152 (phospho-2-dehydro-3-deoxyheptonate aldolase)
- LOC101251295 (N-(5'-phosphoribosyl)anthranilate isomerase 1, chloroplastic)
- LOC101247666 (phospho-2-dehydro-3-deoxyheptonate aldolase 2, chloroplastic)
- LOC101254921 (tryptophan synthase beta chain 1-like)
- CS2 (chorismate synthase 2)
- DHQS (dehydroquinate synthase)
- SK (shikimate kinase precursor)
- LOC101255433 (tryptophan synthase alpha chain)
- LOC101247833 (bifunctional 3-dehydroquinate dehydratase/shikimate dehydrogenase, chloroplastic)
- LOC101247693 (arogenate dehydratase 3)

MapMan bin: Amino acid metabolism > biosynthesis
Identifier: 4.1
Parent bin: Amino acid metabolism
Child terms with annotated genes: Amino acid metabolism > biosynthesis > glutamate family (36); Amino acid metabolism > biosynthesis > aspartate family (56); Amino acid metabolism > biosynthesis > pyruvate family (24); Amino acid metabolism > biosynthesis > serine family (14); Amino acid metabolism > biosynthesis > shikimate family (35)
